Steroid biosynthesis - Sphingomonas paucimobilis
KEGG pathway spau00100
Organism: Sphingomonas paucimobilis (Prokaryotes > Bacteria > Alphaproteobacteria > Sphingomonas)
Derived from the reference map by orthology, which does not show that the pathway is active here.
Class: Metabolism > Lipid metabolism

Reactions:
* Delta7-Avenasterol => 5-Dehydroavenasterol. Delta7-Avenasterol + 2 Ferrocytochrome b5 + Oxygen + 2 H+ <=> 5-Dehydroavenasterol + 2 Ferricytochrome b5 + 2 H2O (R07486, EC 1.14.19.20). Catalysed by Delta7-sterol 5-desaturase: DRN02_014660.
* Episterol => 5-Dehydroepisterol. Episterol + 2 Ferrocytochrome b5 + Oxygen + 2 H+ <=> 5-Dehydroepisterol + 2 Ferricytochrome b5 + 2 H2O (R07491, EC 1.14.19.20). Catalysed by Delta7-sterol 5-desaturase: DRN02_014660.
* Lathosterol => 7-Dehydrocholesterol. Lathosterol + 2 Ferrocytochrome b5 + Oxygen + 2 H+ <=> 7-Dehydrocholesterol + 2 Ferricytochrome b5 + 2 H2O (R07215, EC 1.14.19.20). Catalysed by Delta7-sterol 5-desaturase: DRN02_014660.
* Episterol => 5,7,24(28)-Ergostatrienol. Episterol + 2 Ferrocytochrome b5 + Oxygen + 2 H+ <=> 5,7,24(28)-Ergostatrienol + 2 Ferricytochrome b5 + 2 H2O (R07505). Catalysed by Delta7-sterol 5-desaturase: DRN02_014660.
